Circadian entrainment - Meriones unguiculatus (Mongolian gerbil)
KEGG pathway mun04713
Organism: Meriones unguiculatus (Mongolian gerbil) (Eukaryotes > Animals > Mammals > Rodents)
The steps and any description are KEGG's general ones. This genome's genes are matched to them by orthology.
Class: Organismal Systems > Environmental adaptation

## Interactions and regulation (reference wiring, genes placed by orthology)
  Itpr1/Itpr3 is linked to Nos1 and Calml4 group (Calml4, Calm3, Calml3, Calm1, Calm2, 110560702 [CALM]) via Calcium cation.
  Calml4 group activates Camk2b group (Camk2b, Camk2a, Camk2g, Camk2d).
  Camk2b group activates Nos1 by phosphorylation.
  Camk2b group indirectly activates Mapk3/Mapk1.
  Nos1 is linked to Mapk3/Mapk1 and Rasd1 via Nitric oxide.
  Nos1 binds Nos1ap.
  Nos1ap binds Rasd1.
  Rasd1 activates Gnai1 group (Gnai1, Gnai3, Gnai2, Gnao1, Gnb1, Gnb2, Gnb3, Gnb4, Gnb5, Gng2, Gng3, Gng4, Gng5, Gng7, Gng8, Gng10, Gng11, Gng14, Gng12, Gng13, Gngt1, Gngt2).
  Gnai1 group indirectly activates Mapk3/Mapk1.
  Mapk3/Mapk1 activates Rps6ka5 by phosphorylation.
  Rps6ka5 activates Creb1 by phosphorylation.
  Creb1 induces expression of Per1/Per2/Per3 and Fos.
  Ryr1/Ryr2/Ryr3 is linked to Nos1 and Calml4 group via Calcium cation.
  L-Glutamate is linked to Gria1 group (Gria1, Gria2, Gria3, Gria4) and Grin1 group (Grin1, Grin2a, Grin2c, Grin2d) (relation type not given).
  Grin1 group is linked to Nos1 and Calml4 group via Calcium cation.
  Grin1 group indirectly activates Cacna1g/Cacna1h/Cacna1i.
  Cacna1g/Cacna1h/Cacna1i is linked to Nos1 and Calml4 group via Calcium cation.
  Gria1 group indirectly activates Grin1 group.
  Grin1 group indirectly activates Cacna1c/Cacna1d.
  Cacna1c/Cacna1d is linked to Calml4 group and Nos1 via Calcium cation.
  Nos1 is linked to Gucy1a2 group (Gucy1a2, Gucy1a1, Gucy1b1, 110566519 [GUCY1B]) via Nitric oxide.
  Gucy1a2 group is linked to Prkg1/Prkg2 via 3',5'-Cyclic GMP.
  Prkg1/Prkg2 indirectly activates Creb1.
  Adcyap1 activates Adcyap1r1.
  Adcyap1r1 activates Gnb1 group (Gnb1, Gnb2, Gnb3, Gnb4, Gnb5, Gng2, Gng3, Gng4, Gng5, Gng7, Gng8, Gng10, Gng11, Gng14, Gng12, Gng13, Gngt1, Gngt2, 110563608 [GNAS]).
  Gnb1 group activates Adcy1 group (Adcy1, Adcy2, Adcy3, Adcy4, Adcy5, Adcy6, Adcy7, Adcy8, Adcy9, Adcy10).
  Adcy1 group is linked to Prkaca/Prkacb/110564555 [PKA] via 3',5'-Cyclic AMP.
  Prkaca/Prkacb/110564555 [PKA] activates Creb1 by phosphorylation.
  Prkaca/Prkacb/110564555 [PKA] indirectly activates Rps6ka5.
  Adcyap1r1 activates 110563608 [GNAS].
  110563608 [GNAS] activates Adcy1 group.
  110563608 [GNAS] dissociates from Gnb2 group (Gnb1, Gnb2, Gnb3, Gnb4, Gnb5, Gng2, Gng3, Gng4, Gng5, Gng7, Gng8, Gng10, Gng11, Gng14, Gng12, Gng13, Gngt1, Gngt2).
  Gnb2 group indirectly activates Mapk3/Mapk1.
  Rasd1 indirectly inhibits Gnb2 group and Prkaca/Prkacb/110564555 [PKA].
  Melatonin is linked to Mtnr1b and Mtnr1a (relation type not given).
  Mtnr1b activates Gnai3 group (Gnai1, Gnai3, Gnai2, Gnb1, Gnb2, Gnb3, Gnb4, Gnb5, Gng2, Gng3, Gng4, Gng5, Gng7, Gng8, Gng10, Gng11, Gng14, Gng12, Gng13, Gngt1, Gngt2) and Gnaq group (Gnaq, Gnb1, Gnb2, Gnb3, Gnb4, Gnb5, Gng2, Gng3, Gng4, Gng5, Gng7, Gng8, Gng10, Gng11, Gng14, Gng12, Gng13, Gngt1, Gngt2).
  Gnai3 group inhibits Adcy1 group.
  Gnaq group activates Plcb2 group (Plcb2, Plcb3, Plcb1, 110563159 [PLCB]).
  Plcb2 group is linked to Prkca/Prkcb/Prkcg via Diacylglycerol.
  Mtnr1a activates Gnai3 group.
  Gnai3 group activates Kcnj3 group (Kcnj3, Kcnj6, Kcnj9, Kcnj5).

## Genes
  Calml4 (110550527): calmodulin-like protein 4 isoform X1 [K02183]
  Calm3 (110552646): calmodulin-3 [K02183]
  Calml3 (110560701): calmodulin-like protein 3 [K02183]
  110560702: calmodulin-4-like [K02183]
  Calm1 (110561484): calmodulin-1 [K02183]
  Calm2 (110562918): calmodulin-2 [K02183]
  Per2 (110554310): period circadian protein homolog 2 isoform X1 [K02633]
  Prkca (110555335): protein kinase C alpha type [K02677; EC 2.7.11.13]
  Mtnr1a (110562785): melatonin receptor type 1A [K04285]
  Mtnr1b (110547530): melatonin receptor type 1B [K04286]
  Prkaca (110545842): cAMP-dependent protein kinase catalytic subunit alpha isoform X1 [K04345; EC 2.7.11.11]
  Prkacb (110555016): cAMP-dependent protein kinase catalytic subunit beta isoform X1 [K04345; EC 2.7.11.11]
  110564555: cGMP-dependent protein kinase 1 [K04345; EC 2.7.11.11]
  Gng14 (110545821): putative guanine nucleotide-binding protein G(I)/G(S)/G(O) subunit gamma-14 [K04347]
  Gng12 (110558424): guanine nucleotide-binding protein G(I)/G(S)/G(O) subunit gamma-12 [K04347]
  Mapk3 (110547978): mitogen-activated protein kinase 3 [K04371; EC 2.7.11.24]
  Mapk1 (110553796): mitogen-activated protein kinase 1 isoform X2 [K04371; EC 2.7.11.24]
  Fos (110546962): protein c-Fos [K04379]
  Rps6ka5 (110564325): ribosomal protein S6 kinase alpha-5 isoform X1 [K04445; EC 2.7.11.1]
  Camk2b (110546095): calcium/calmodulin-dependent protein kinase type II subunit beta isoform X8 [K04515; EC 2.7.11.17]
  Camk2a (110546686): calcium/calmodulin-dependent protein kinase type II subunit alpha isoform X3 [K04515; EC 2.7.11.17]
  Camk2g (110551996): calcium/calmodulin-dependent protein kinase type II subunit gamma isoform X2 [K04515; EC 2.7.11.17]
  Camk2d (110565513): calcium/calmodulin-dependent protein kinase type II subunit delta isoform X1 [K04515; EC 2.7.11.17]
  Gnao1 (110561150): guanine nucleotide-binding protein G(o) subunit alpha isoform X1 [K04534]
  Gnb1 (110559917): guanine nucleotide-binding protein G(I)/G(S)/G(T) subunit beta-1 [K04536]
  Gnb2 (110556769): guanine nucleotide-binding protein G(I)/G(S)/G(T) subunit beta-2 [K04537]
  Gnb4 (110556251): guanine nucleotide-binding protein subunit beta-4 [K04538]
  Gnb5 (110545481): guanine nucleotide-binding protein subunit beta-5 [K04539]
  Gng3 (110557460): guanine nucleotide-binding protein G(I)/G(S)/G(O) subunit gamma-3 [K04540]
  Gng4 (110558140): guanine nucleotide-binding protein G(I)/G(S)/G(O) subunit gamma-4 [K04541]
  Gng5 (110540240): guanine nucleotide-binding protein G(I)/G(S)/G(O) subunit gamma-5 [K04542]
  Gng7 (110555606): guanine nucleotide-binding protein G(I)/G(S)/G(O) subunit gamma-7 [K04543]
  Gng8 (110552633): guanine nucleotide-binding protein G(I)/G(S)/G(O) subunit gamma-8 [K04544]
  Gng10 (110557441): guanine nucleotide-binding protein G(I)/G(S)/G(O) subunit gamma-10 [K04545]
  Gng11 (110565823): guanine nucleotide-binding protein G(I)/G(S)/G(O) subunit gamma-11 [K04546]
  Gng13 (110548730): guanine nucleotide-binding protein G(I)/G(S)/G(O) subunit gamma-13 [K04547]
  Gngt1 (110565822): guanine nucleotide-binding protein G(T) subunit gamma-T1 isoform X1 [K04548]
  Gngt2 (110553430): guanine nucleotide-binding protein G(I)/G(S)/G(O) subunit gamma-T2 [K04549]
  Adcyap1r1 (110555111): pituitary adenylate cyclase-activating polypeptide type I receptor [K04587]
  Gnai1 (110539607): guanine nucleotide-binding protein G(i) subunit alpha-1 [K04630]
  Gnai3 (110545517): guanine nucleotide-binding protein G(i) subunit alpha-3 [K04630]
  Gnai2 (110564775): guanine nucleotide-binding protein G(i) subunit alpha-2 [K04630]
  110563608: guanine nucleotide-binding protein G(s) subunit alpha [K04632]
  Gnaq (110562511): guanine nucleotide-binding protein G(q) subunit alpha [K04634]
  Cacna1c (110541273): voltage-dependent L-type calcium channel subunit alpha-1C isoform X1 [K04850]
  Cacna1d (110547567): voltage-dependent L-type calcium channel subunit alpha-1D isoform X1 [K04851]
  Cacna1g (110552065): voltage-dependent T-type calcium channel subunit alpha-1G isoform X1 [K04854]
  Cacna1h (110548671): voltage-dependent T-type calcium channel subunit alpha-1H [K04855]
  Cacna1i (110550427): LOW QUALITY PROTEIN: voltage-dependent T-type calcium channel subunit alpha-1I [K04856]
  Itpr1 (110552142): inositol 1,4,5-trisphosphate receptor type 1 [K04958]
  Itpr3 (110543748): inositol 1,4,5-trisphosphate receptor type 3 [K04960]
  Ryr1 (110552535): ryanodine receptor 1 [K04961]
  Ryr2 (110564137): ryanodine receptor 2 [K04962]
  Ryr3 (110555488): ryanodine receptor 3 [K04963]
  Kcnj3 (110540987): G protein-activated inward rectifier potassium channel 1 isoform X1 [K04997]
  Kcnj5 (110543240): G protein-activated inward rectifier potassium channel 4 [K04999]
  Kcnj6 (110566853): G protein-activated inward rectifier potassium channel 2 isoform X1 [K05000]
  Kcnj9 (110556712): G protein-activated inward rectifier potassium channel 3 [K05002]
  Gria1 (110551757): glutamate receptor 1 isoform X1 [K05197]
  Gria2 (110565366): glutamate receptor 2 isoform X6 [K05198]
  Gria3 (110565889): glutamate receptor 3 isoform X1 [K05199]
  Gria4 (110552644): glutamate receptor 4 isoform X4 [K05200]
  Grin1 (110556997): glutamate receptor ionotropic, NMDA 1 isoform X1 [K05208]
  Grin2a (110561693): glutamate receptor ionotropic, NMDA 2A [K05209]
  Grin2c (110547611): glutamate receptor ionotropic, NMDA 2C isoform X1 [K05211]
  Grin2d (110550476): glutamate receptor ionotropic, NMDA 2D isoform X1 [K05212]
  Adcyap1 (110564752): pituitary adenylate cyclase-activating polypeptide [K05262]
  Plcb2 (110550598): 1-phosphatidylinositol 4,5-bisphosphate phosphodiesterase beta-2 isoform X1 [K05858; EC 3.1.4.11]
  Plcb3 (110551595): 1-phosphatidylinositol 4,5-bisphosphate phosphodiesterase beta-3 [K05858; EC 3.1.4.11]
  Plcb1 (110555720): 1-phosphatidylinositol 4,5-bisphosphate phosphodiesterase beta-1 isoform X1 [K05858; EC 3.1.4.11]
  110563159: 1-phosphatidylinositol 4,5-bisphosphate phosphodiesterase beta-4 isoform X1 [K05858; EC 3.1.4.11]
  Creb1 (110551437): cyclic AMP-responsive element-binding protein 1 isoform X1 [K05870]
  Prkg1 (110564558): cGMP-dependent protein kinase 1 isoform X1 [K07376; EC 2.7.11.12]
  Gnb3 (110548560): guanine nucleotide-binding protein G(I)/G(S)/G(T) subunit beta-3 [K07825]
  Gng2 (110557636): guanine nucleotide-binding protein G(I)/G(S)/G(O) subunit gamma-2 isoform X1 [K07826]
  Rasd1 (110549976): RAS, dexamethasone-induced Ras-related protein 1 [K07843]
  Adcy1 (110555169): adenylate cyclase type 1 [K08041; EC 4.6.1.1]
  Adcy2 (110550962): adenylate cyclase type 2 isoform X1 [K08042; EC 4.6.1.1]
  Adcy3 (110555185): adenylate cyclase type 3 isoform X3 [K08043; EC 4.6.1.1]
  Adcy4 (110556521): adenylate cyclase type 4 isoform X1 [K08044; EC 4.6.1.1]
  Adcy5 (110547229): adenylate cyclase type 5 [K08045; EC 4.6.1.1]
  Adcy6 (110559444): adenylate cyclase type 6 isoform X2 [K08046; EC 4.6.1.1]
  Adcy7 (110560723): adenylate cyclase type 7 isoform X1 [K08047; EC 4.6.1.1]
  Adcy8 (110561696): adenylate cyclase type 8 isoform X1 [K08048; EC 4.6.1.1]
  Adcy9 (110545944): adenylate cyclase type 9 isoform X1 [K08049; EC 4.6.1.1]
  Adcy10 (110561746): adenylate cyclase type 10 [K11265; EC 4.6.1.1]
  Gucy1a2 (110550450): guanylate cyclase soluble subunit alpha-2 isoform X1 [K12318; EC 4.6.1.2]
  Gucy1a1 (110566017): guanylate cyclase soluble subunit alpha-1 [K12318; EC 4.6.1.2]
  Gucy1b1 (110566016): guanylate cyclase soluble subunit beta-1 [K12319; EC 4.6.1.2]
  110566519: guanylate cyclase soluble subunit beta-2-like isoform X1 [K12319; EC 4.6.1.2]
  Nos1 (110551884): nitric oxide synthase 1 [K13240; EC 1.14.13.39]
  Nos1ap (110550633): carboxyl-terminal PDZ ligand of neuronal nitric oxide synthase protein isoform X3 [K16513]
  Prkg2 (110562188): cGMP-dependent protein kinase 2 isoform X2 [K19477; EC 2.7.11.12]
  Prkcb (110559612): protein kinase C beta type isoform X1 [K19662; EC 2.7.11.13]
  Prkcg (110556016): protein kinase C gamma type [K19663; EC 2.7.11.13]
  Per1 (110551704): period circadian protein 1 [K21944]
  Per3 (110560421): period circadian protein 3 [K21945]
